Pathway: Non-homologous end-joining - Streptomyces longhuiensis
KEGG pathway slon03450
Organism: Streptomyces longhuiensis (Prokaryotes > Bacteria > Actinomycetota > Streptomyces)
The steps and any description are KEGG's general ones. This genome's genes are matched to them by orthology.
Class: Genetic Information Processing > Replication and repair

Genes:
  ligD (LGI35_29325): non-homologous end-joining DNA ligase [K01971; EC 6.5.1.1]
  ligD (LGI35_35225): bifunctional non-homologous end joining protein LigD [K01971; EC 6.5.1.1]
  LGI35_29330: Ku protein [K10979]
  LGI35_44880: Ku protein [K10979]
